Organism: Acidipropionibacterium acidipropionici ATCC 4875, genome GCF_000310065.1 (Actinomycetota); 1 of 6 orthologous groups of one pathway present.

- RnfC, Na+-translocating ferredoxin:NAD+ oxidoreductase  RNF, RnfC subunit (COG4656; EC 7.2.1.2): PACID_RS11955 (WP_015071110.1, 411 aa)
Not found in this genome: RnfA (COG4657), RnfB (COG2878), RnfD (COG4658), RnfE (COG4660), RnfG (COG4659)

Pathway or system: Na+-translocating Fd:NADH oxidoreductase.
